Organism: Fragaria vesca
Source: MapMan bin assignment (PLAZA 5.0)

Genes assigned to this bin (1):
- FvH4_2g33970

MapMan bin: Lipid metabolism > sphingolipid biosynthesis > serine C-palmitoyltransferase complex > catalytic subunit LCB1
Identifier: 5.4.1.1
Parent bin: Lipid metabolism > sphingolipid biosynthesis > serine C-palmitoyltransferase complex
